A KEGG organism pathway
Organism: Paraburkholderia largidicola (Prokaryotes > Bacteria > Betaproteobacteria > Paraburkholderia)
Projected from a reference pathway through KEGG orthologs, so not all of it need apply to this organism.
Only part of this genome's gene assignments is listed here.

Reactions
* Glycine <=> L-Serine. 5,10-Methylenetetrahydrofolate + Glycine + H2O <=> Tetrahydrofolate + L-Serine (R00945, EC 2.1.2.1). Catalysed by glycine hydroxymethyltransferase: glyA1 (PPGU16_25840), glyA2_1 (PPGU16_34440), glyA2_2 (PPGU16_56280), glyA2_3 (PPGU16_61850).

This pathway is Cyanoamino acid metabolism - Paraburkholderia largidicola.
KEGG pathway plad00460
Class: Metabolism > Metabolism of other amino acids
